# Lysine biosynthesis - Mesorhizobium erdmanii
KEGG pathway merd00300
Organism: Mesorhizobium erdmanii (Prokaryotes > Bacteria > Alphaproteobacteria > Mesorhizobium)
Genes are placed on KEGG's reference pathway by orthology. The organism may not use every step.
Class: Metabolism > Amino acid metabolism

[Lysine biosynthesis, succinyl-DAP pathway, aspartate => lysine (module M00016, complete in this genome)]
(1) L-Aspartate => 4-Phospho-L-aspartate. ATP + L-Aspartate <=> ADP + 4-Phospho-L-aspartate (R00480, EC 2.7.2.4). Catalysed by aspartate kinase: EB233_08300.
(2) 4-Phospho-L-aspartate => L-Aspartate 4-semialdehyde. L-Aspartate 4-semialdehyde + Orthophosphate + NADP+ <=> 4-Phospho-L-aspartate + NADPH + H+ (R02291, EC 1.2.1.11). Catalysed by aspartate-semialdehyde dehydrogenase: EB233_04795.
(3) L-Aspartate 4-semialdehyde => (2S,4S)-4-Hydroxy-2,3,4,5-tetrahydrodipicolinate. L-Aspartate 4-semialdehyde + Pyruvate <=> (2S,4S)-4-Hydroxy-2,3,4,5-tetrahydrodipicolinate + H2O (R10147, EC 4.3.3.7). Catalysed by 4-hydroxy-tetrahydrodipicolinate synthase: EB233_24110, EB233_27005, EB233_29275, EB233_08485.
(4) (2S,4S)-4-Hydroxy-2,3,4,5-tetrahydrodipicolinate => 2,3,4,5-Tetrahydrodipicolinate. 2,3,4,5-Tetrahydrodipicolinate + NAD+ + H2O <=> (2S,4S)-4-Hydroxy-2,3,4,5-tetrahydrodipicolinate + NADH + H+ (R04198, EC 1.17.1.8). Catalysed by 4-hydroxy-tetrahydrodipicolinate reductase: EB233_23415, EB233_03840. Alternatively: 2,3,4,5-Tetrahydrodipicolinate + NADP+ + H2O <=> (2S,4S)-4-Hydroxy-2,3,4,5-tetrahydrodipicolinate + NADPH + H+ (R04199, EC 1.17.1.8). Catalysed by 4-hydroxy-tetrahydrodipicolinate reductase: EB233_23415, EB233_03840.
(5) 2,3,4,5-Tetrahydrodipicolinate => N-Succinyl-2-L-amino-6-oxoheptanedioate. Succinyl-CoA + 2,3,4,5-Tetrahydrodipicolinate + H2O <=> CoA + N-Succinyl-2-L-amino-6-oxoheptanedioate (R04365, EC 2.3.1.117). Catalysed by 2,3,4,5-tetrahydropyridine-2,6-dicarboxylate N-succinyltransferase: dapD (EB233_03225).
(6) N-Succinyl-2-L-amino-6-oxoheptanedioate <=> N-Succinyl-LL-2,6-diaminoheptanedioate. N-Succinyl-LL-2,6-diaminoheptanedioate + 2-Oxoglutarate <=> N-Succinyl-2-L-amino-6-oxoheptanedioate + L-Glutamate (R04475, EC 2.6.1.17). Catalysed by acetylornithine/N-succinyldiaminopimelate aminotransferase: EB233_31945.
(7) N-Succinyl-LL-2,6-diaminoheptanedioate => LL-2,6-Diaminoheptanedioate. N-Succinyl-LL-2,6-diaminoheptanedioate + H2O <=> Succinate + LL-2,6-Diaminoheptanedioate (R02734, EC 3.5.1.18). Catalysed by succinyl-diaminopimelate desuccinylase: EB233_03200, EB233_17530.
(8) LL-2,6-Diaminoheptanedioate <=> meso-2,6-Diaminoheptanedioate (R02735, EC 5.1.1.7). Catalysed by diaminopimelate epimerase: EB233_05065.
(9) meso-2,6-Diaminoheptanedioate => L-Lysine. meso-2,6-Diaminoheptanedioate <=> L-Lysine + CO2 (R00451, EC 4.1.1.20). Catalysed by diaminopimelate decarboxylase: lysA (EB233_08015).

[Further reactions]
meso-2,6-Diaminoheptanedioate => UDP-N-acetylmuramoyl-L-alanyl-gamma-D-glutamyl-meso-2,6-diaminopimelate. ATP + UDP-N-acetylmuramoyl-L-alanyl-D-glutamate + meso-2,6-Diaminoheptanedioate <=> ADP + Orthophosphate + UDP-N-acetylmuramoyl-L-alanyl-gamma-D-glutamyl-meso-2,6-diaminopimelate (R02788, EC 6.3.2.13). Catalysed by UDP-N-acetylmuramoyl-L-alanyl-D-glutamate--2,6-diaminopimelate ligase: EB233_16015.
UDP-N-acetylmuramoyl-L-alanyl-gamma-D-glutamyl-meso-2,6-diaminopimelate => UDP-N-acetylmuramoyl-L-alanyl-D-glutamyl-6-carboxy-L-lysyl-D-alanyl-D-alanine. ATP + UDP-N-acetylmuramoyl-L-alanyl-gamma-D-glutamyl-meso-2,6-diaminopimelate + D-Alanyl-D-alanine <=> ADP + Orthophosphate + UDP-N-acetylmuramoyl-L-alanyl-D-glutamyl-6-carboxy-L-lysyl-D-alanyl-D-alanine (R04617, EC 6.3.2.10). Catalysed by UDP-N-acetylmuramoyl-tripeptide--D-alanyl-D-alanine ligase: EB233_28665, EB233_16020.
L-Homoserine <=> L-Aspartate 4-semialdehyde. L-Homoserine + NAD+ <=> L-Aspartate 4-semialdehyde + NADH + H+ (R01773, EC 1.1.1.3). Catalysed by homoserine dehydrogenase: EB233_18235.
L-Homoserine <=> L-Aspartate 4-semialdehyde. L-Homoserine + NADP+ <=> L-Aspartate 4-semialdehyde + NADPH + H+ (R01775, EC 1.1.1.3). Catalysed by homoserine dehydrogenase: EB233_18235.

[Modules complete in this genome]
Lysine biosynthesis, succinyl-DAP pathway, aspartate => lysine (M00016)
